Gut microbiome atlas model msp_0694: Thiamine metabolism
Organism: unclassified Parabacteroides (metagenomic species pangenome msp_0694)
8 reactions.
The model file names no subsystems; reactions are grouped by the subsystem or pathway that their identifiers have in BiGG, VMH, KEGG or MetaCyc, so a group may be only a fragment of its pathway.

1. ATP:4-amino-5-hydroxymethyl-2-methylpyrimidine 5-phosphotransferase (rxn02484), EC 2.7.1.49
   ATP + Toxopyrimidine => ADP + 4-Amino-5-phosphomethyl-2-methylpyrimidine  (cytosol)

2. ATP:4-amino-2-methyl-5-phosphomethylpyrimidine phosphotransferase (rxn03108), EC 2.7.4.7
   ATP + 4-Amino-5-phosphomethyl-2-methylpyrimidine <=> ADP + 4-Amino-2-methyl-5-diphosphomethylpyrimidine  (cytosol)

3. 2-Methyl-4-amino-5-hydroxymethylpyrimidine-diphosphate:4-methyl-5- (rxn02305), EC 2.5.1.3
   H+ + 4-Methyl-5--2-phosphoethyl-thiazole + 4-Amino-2-methyl-5-diphosphomethylpyrimidine <=> PPi + Thiamine phosphate  (cytosol)

4. ATP:thiamin-phosphate phosphotransferase (rxn00438), EC 2.7.4.16
   ATP + Thiamine phosphate <=> ADP + TPP  (cytosol)

5. Thiamin diphosphate phosphohydrolase (rxn00436), EC 3.6.1.15
   H2O + TPP => Phosphate + H+ + Thiamine phosphate  (cytosol)

6. thiamin phosphatase, extracellular (rxn01539), EC 3.1.3.-, 3.1.3.2
   H2O + Thiamine phosphate => Phosphate + H+ + Thiamin  (cytosol)

7. 1-Deoxy-D-xylulose-5-phosphate pyruvate-lyase (carboxylating) (rxn03909), EC 2.2.1.7
   Pyruvate + H+ + Glyceraldehyde3-phosphate => CO2 + 1-deoxy-D-xylulose5-phosphate  (cytosol)

8. L-cysteine:[ThiI] sulfurtransferase (rxn07292), EC 2.8.1.7
   L-Cysteine + C15811 <=> L-Alanine + C15812  (cytosol)